Ethylbenzene degradation in Picrophilus torridus (strain ATCC 700027 / DSM 9790 / JCM 10055 / NBRC 100828)
Subsystem of Path2Models BMID000000141080, a genome-scale metabolic model of Picrophilus torridus (strain ATCC 700027 / DSM 9790 / JCM 10055 / NBRC 100828). It holds 1 reaction and 5 genes.
The model assigns no subsystems; reactions are grouped by the KEGG pathway of their KEGG reaction, so a group may be only a fragment of its pathway. Arrows are two-way because the pipeline did not curate directions.

1. R05506, EC 2.3.1.-, 2.3.1.16
   CoA + 3-oxo-3-phenylpropionyl-CoA <=> acetyl-CoA(4-) + benzoyl-CoA  (intracellular)
   Genes: PTO0334 or PTO0704 or PTO0833 or PTO0956 or PTO1330
   KEGG R05506